# beta-Alanine metabolism - Salinimonas sediminis
KEGG pathway salm00410
Organism: Salinimonas sediminis (Prokaryotes > Bacteria > other Gammaproteobacteria > Salinimonas)
The steps and any description are KEGG's general ones. This genome's genes are matched to them by orthology.
Class: Metabolism > Metabolism of other amino acids

[Reactions]
  Propenoyl-CoA <=> 3-Hydroxypropionyl-CoA. 3-Hydroxypropionyl-CoA <=> Propenoyl-CoA + H2O (R03045, EC 4.2.1.17). Catalysed by 3-hydroxyacyl-CoA dehydrogenase / enoyl-CoA hydratase / 3-hydroxybutyryl-CoA epimerase: fadJ (D0Y50_05660); 3-hydroxyacyl-CoA dehydrogenase / enoyl-CoA hydratase / 3-hydroxybutyryl-CoA epimerase / enoyl-CoA isomerase: fadB (D0Y50_02285).
  3-Oxopropanoate => Acetyl-CoA. 3-Oxopropanoate + CoA + NAD+ <=> Acetyl-CoA + CO2 + NADH + H+ (R00705, EC 1.2.1.18, 1.2.1.27). Catalysed by malonate-semialdehyde dehydrogenase (acetylating) / methylmalonate-semialdehyde dehydrogenase: mmsA (D0Y50_09150).
  3-Oxopropanoate => Acetyl-CoA. 3-Oxopropanoate + CoA + NADP+ <=> Acetyl-CoA + CO2 + NADPH + H+ (R00706, EC 1.2.1.18). Catalysed by malonate-semialdehyde dehydrogenase (acetylating) / methylmalonate-semialdehyde dehydrogenase: mmsA.
  beta-Alanine => Pantothenate. ATP + (R)-Pantoate + beta-Alanine <=> AMP + Diphosphate + Pantothenate (R02473, EC 6.3.2.1). Catalysed by pantoate--beta-alanine ligase: D0Y50_17340.
  L-Aspartate => beta-Alanine. L-Aspartate <=> beta-Alanine + CO2 (R00489, EC 4.1.1.15). Catalysed by glutamate decarboxylase: panP (D0Y50_17345).
  3-Aminopropanal => beta-Alanine. 3-Aminopropanal + NAD+ + H2O <=> beta-Alanine + NADH + H+ (R00904, EC 1.2.1.3). Catalysed by aldehyde dehydrogenase (NAD+): D0Y50_02095.
  4-Aminobutyraldehyde => 4-Aminobutanoate. 4-Aminobutyraldehyde + NAD+ + H2O <=> 4-Aminobutanoate + NADH + H+ (R02549, EC 1.2.1.3). Catalysed by aldehyde dehydrogenase (NAD+): D0Y50_02095.
